# LOC103853976 targets

Organism: Brassica rapa
Source: PlantRegMap
Method: promoter motif matches that lie in conserved elements or pass the FunTFBS conservation filter

Targets with a functional binding site (FunTFBS) (247):
LOC103869765, LOC103871220, TRNAW-CCA, LOC103848450, LOC103856184, LOC103852343, LOC103861041, LOC103865953, LOC103837348, LOC103868317, LOC103870281, LOC103863500, LOC103850694, TRNAR-ACG, LOC103859410, LOC103868098, LOC103842235, LOC103841319, LOC103875277, LOC103863063, LOC103850829, LOC103842962, LOC103832889, LOC103851038, LOC103862099,
LOC103832195, LOC103837145, LOC103840051, LOC103829229, LOC103869696, LOC103856675, LOC103854528, LOC103846891, LOC103866985, LOC103865853, LOC103858926, LOC103836987, LOC103838241, LOC103830292, LOC103871004, LOC103862091, LOC103850744, LOC103830031, LOC103837349, LOC103843560, LOC103863361, LOC103872357, LOC103865654, LOC103851360, LOC103866245,
LOC103836019, LOC103841940, LOC103846385, LOC103870433, LOC103869314, LOC103872750, LOC103871915, LOC103863391, LOC103841802, LOC103832833, LOC103842960, LOC103856362, LOC103830661, LOC103862298, LOC103848993, LOC103859441, LOC103830759, LOC103859175, LOC103842416, LOC103874693, LOC103846630, LOC103873230, LOC103839171, LOC103873563, LOC103850792,
LOC103862981, LOC103845748, LOC103853766, LOC103854976, LOC103870573, LOC103837175, LOC103857545, LOC103851094, LOC103828580, LOC103870574, LOC103827753, LOC103862121, LOC103859239, LOC103858598, LOC103856361, LOC103843674, LOC103829958, LOC103870257, TRNAA-AGC, LOC103856684, LOC103875375, LOC103830005, LOC103830957, LOC103852342, LOC103870638,
LOC103855134, LOC103853792, LOC103870340, LOC103846804, LOC103855228, LOC103862767, LOC103865717, LOC103872718, LOC103842720, LOC103857465, LOC103843126, LOC103838360, LOC103865159, LOC103861521, LOC103836471, LOC103857968, LOC103874324, LOC103866527, LOC103861631, LOC103866202, LOC103839376, LOC103863287, TRNAK-UUU, LOC103833586, LOC103842552,
LOC103859985, LOC103874287, LOC103854480, LOC103830163, LOC103840004, LOC103864252, LOC103852348, LOC103829405, LOC103873572, LOC103837890, LOC103865160, LOC103868521, LOC103834021, LOC103840710, TRNAG-UCC, LOC103861234, LOC103831910, LOC103859355, LOC103855136, LOC103851544, LOC103830880, LOC103861989, LOC103839512, LOC103847933, LOC103843675,
LOC103836303, LOC103865652, LOC103865696, LOC103841620, LOC103871694, LOC103866916, LOC103837176, LOC103847275, LOC103865153, LOC103862034, LOC103827937, LOC103840754, LOC103870162, LOC103858996, LOC103841801, LOC103850812, LOC103852919, LOC103865589, LOC103852503, LOC103841729, LOC103853164, LOC103846694, LOC103875224, LOC103864288, LOC103839265,
LOC103853464, LOC103862832, LOC103852743, LOC103837253, LOC103850105, LOC103841728, LOC103840600, LOC103871771, LOC103835859, LOC103855498, LOC103834642, LOC103856035, LOC103831556, LOC103852347, LOC103861522, LOC103836543, LOC103848511, LOC103836470, LOC103863270, LOC103864279, TRNAN-GUU, LOC103855988, LOC103842657, LOC103873153, LOC103866645,
LOC103839034, LOC103833610, LOC103841368, LOC103838005, LOC103858448, LOC103866646, LOC103830879, LOC103866242, LOC103852564, LOC103844862, LOC103855776, LOC103859754, LOC103846614, LOC103855543, LOC103830755, LOC103836107, LOC103861039, LOC103846670, LOC103874679, LOC103867432, LOC103870437, LOC103846867, LOC103874644, LOC103873564, LOC103829077,
LOC103870499, LOC103874049, LOC103841691, LOC103869445, LOC103864814, LOC103855607, LOC103857883, LOC103835724, LOC103855765, LOC103865588, LOC103842631, LOC103858019, LOC103841956, LOC103845328, LOC103855936, LOC103871940, LOC103853688, LOC103835335, LOC103868519, LOC103849737, LOC103834426, LOC103854392

Targets with a motif in a conserved element (578):
LOC103842343, LOC103852053, LOC103875198, LOC103846468, LOC103839980, LOC103868116, LOC103846829, LOC103849448, LOC103846248, LOC103873023, LOC103872422, LOC103837608, LOC103865496, LOC103872539, LOC103845480, LOC103832546, LOC103866854, LOC103838098, LOC103844832, LOC103854267, LOC103869658, LOC103858708, LOC103869137, LOC103849101, LOC103850702,
LOC103844936, LOC103867378, LOC103872336, LOC103831326, LOC103864132, LOC103827839, LOC103836260, LOC103829044, LOC103828463, LOC103842045, LOC103844388, LOC103852669, LOC103871232, LOC103844015, LOC103837594, LOC103843015, LOC103860505, LOC103871111, LOC103853317, LOC103849388, LOC103832896, LOC103832186, LOC103874427, LOC103847539, LOC103858189,
LOC103845093, LOC103868741, LOC103847163, LOC103851867, LOC103873004, LOC103840624, LOC103855775, LOC103856268, LOC103852085, LOC103849567, LOC103831683, LOC103845928, LOC103835219, LOC103866145, LOC103829941, LOC103842721, LOC103836025, LOC103862743, LOC103856554, LOC103836871, LOC103860816, LOC103831299, LOC103831077, LOC103855297, LOC103862233,
LOC103832477, LOC103872338, LOC103828321, MIR5654A, LOC103853997, TRNAR-CCU, LOC103838694, LOC103850078, LOC103854239, LOC103832422, LOC103846638, LOC103831872, LOC103866691, LOC103829153, LOC103861876, LOC103871745, LOC103831638, LOC103866808, LOC103872879, LOC103864098, LOC103859741, LOC103855275, LOC103857873, LOC103850986, LOC103870576,
LOC103841988, LOC103861786, LOC103853422, LOC103868094, LOC103842629, LOC103854582, LOC103851385, LOC103848972, LOC103861957, LOC103855929, LOC103831034, LOC103858780, LOC103868816, LOC103873690, LOC103872500, LOC103854557, LOC103865845, LOC103832073, LOC103843133, LOC103831868, LOC103840180, LOC103869796, LOC103866501, LOC103859609, LOC103832861,
LOC103873053, LOC103858286, LOC103829564, LOC103847195, LOC103829200, LOC103872559, LOC103841513, LOC103859064, LOC103836006, LOC103831255, LOC103839289, LOC103833834, TRNAV-AAC, LOC103867327, LOC103868940, LOC103845364, LOC103855771, LOC103834774, LOC103836514, LOC103873774, LOC103837526, LOC103872815, LOC103851524, LOC103870976, LOC103871319,
LOC103844541, LOC103827928, LOC103838115, LOC103841570, LOC103862141, LOC103845618, LOC103851659, LOC103867108, LOC103839436, LOC103833019, LOC103856201, LOC103857983, LOC103844362, LOC103850678, LOC103846695, LOC103862890, LOC103873105, LOC103861147, LOC103834709, LOC103869835, LOC103872352, LOC103832228, TRNAA-CGC, LOC103874210, LOC103875289,
LOC103849767, LOC103857756, LOC103870675, LOC103848923, LOC103853113, LOC103846733, LOC103829616, LOC103861859, LOC103829152, LOC103841951, LOC103840646, TRNAL-UAG, LOC103855847, TRNAM-CAU, LOC103872242, LOC103862512, LOC103837523, LOC103844938, LOC103846309, LOC103830590, LOC103835816, LOC103836635, LOC103857196, LOC103868140, LOC103832311,
LOC103866076, LOC103856994, LOC103837525, LOC103849860, LOC103864797, LOC103843838, TRNAG-CCC, LOC103869902, LOC103866580, LOC103846408, LOC103869601, LOC103870546, LOC103832063, LOC103836989, LOC103857309, LOC103846472, LOC103839660, LOC103841829, LOC103849057, LOC103850549, LOC103829308, LOC103844865, LOC103860940, LOC103856706, LOC103857757,
LOC103834115, LOC103867135, LOC103863165, LOC103830233, LOC103848850, LOC103864608, LOC103855399, LOC103866925, LOC103868349, LOC103834829, LOC103875290, TRNAT-UGU, LOC103840391, LOC103829942, LOC103861578, LOC103830825, LOC103864672, LOC103847245, LOC103874418, LOC103828072, LOC103833848, LOC103864426, LOC103861909, LOC103831704, LOC103859017,
LOC103858821, LOC103859073, LOC103844859, LOC103869485, LOC103844773, LOC103848822, LOC103842096, LOC103851057, LOC103836259, LOC103852168, LOC103843435, LOC103862328, LOC103869019, LOC103874198, LOC103838577, LOC103855302, LOC103831033, LOC103844101, LOC103869673, LOC103852042, LOC103858085, LOC103872390, LOC103836536, LOC103844699, LOC103844196,
LOC103844258, LOC103865438, LOC103855561, LOC103858786, TRNAL-CAA, LOC103858631, LOC103854140, LOC103852568, LOC103843955, LOC103869834, LOC103830346, LOC103864311, LOC103866383, LOC103830886, LOC103870544, LOC103843264, LOC103851643, LOC103249160, TRNAV-UAC, LOC103856644, LOC103873188, LOC103839111, LOC103861598, LOC103840831, LOC103855717,
LOC103863366, LOC103854364, LOC103863208, LOC103835153, LOC103867534, LOC103868021, LOC103835365, LOC103872090, LOC103873442, LOC103836873, LOC103873831, LOC103860644, LOC103854043, LOC103852392, LOC103841579, LOC103847165, LOC103873799, LOC103830397, LOC103850213, LOC103844981, LOC103869094, LOC103866819, LOC103867133, LOC103855198, LOC103859904,
LOC103850719, LOC103830958, LOC103862364, LOC103849153, LOC103832226, LOC103850301, LOC103841328, LOC103834884, LOC103851059, LOC103832270, LOC103832210, LOC103873011, LOC103834757, LOC103836697, LOC103835110, LOC103862768, LOC103867450, LOC103829540, LOC103828185, LOC103837974, LOC103832156, LOC103853991, LOC103859603, LOC103844239, LOC103858222,
LOC103834071, LOC103871852, LOC103827768, LOC103840067, LOC103872425, LOC103869333, LOC103844969, LOC103872568, LOC103852041, LOC103846276, LOC103842098, LOC103834276, LOC103842082, LOC103829539, LOC103840641, LOC103841515, LOC103864806, LOC103847985, LOC103872740, LOC103860436, LOC103849642, LOC103860061, LOC103846318, LOC103837264, LOC103829935,
LOC103864108, LOC103873997, LOC103869653, LOC103834398, LOC103868080, LOC103847264, LOC103834796, LOC103850233, LOC103854703, LOC103861486, LOC103830227, LOC103874946, LOC103847145, LOC103868608, LOC103843233, LOC103867176, LOC103854489, LOC103875226, LOC103840841, LOC103868192, LOC103847113, LOC103846895, LOC103866773, LOC103860782, LOC103872594,
LOC103838116, LOC103831173, LOC103861354, LOC103850311, LOC103850132, LOC103841286, LOC103840373, LOC103872538, LOC103864470, LOC103834526, LOC103850893, LOC103859941, LOC103860462, LOC103841686, LOC103851409, LOC103866065, LOC103844774, LOC103872870, LOC103852523, LOC103873162, LOC103833314, LOC103852797, LOC103858844, LOC103839184, LOC103867285,
LOC103863853, LOC103836512, LOC103839071, LOC103865269, LOC103836038, LOC103856139, LOC103835012, LOC103850793, LOC103830785, LOC103846967, LOC103830829, LOC103834147, LOC103836456, TRNAL-CAG, LOC103867665, LOC103832130, LOC103837091, LOC103834005, LOC103845250, LOC103833353, LOC103855770, LOC103853807, LOC103864106, LOC103831978, LOC103831720,
LOC103858409, LOC103845773, LOC103842898, LOC103856025, LOC103852484, LOC103862717, LOC103831107, LOC103855758, LOC103852670, LOC103874343, LOC103866133, LOC103862224, LOC103865780, LOC103873576, LOC103856303, LOC103864503, LOC103829787, LOC103862375, LOC103873540, LOC103853859, LOC103844081, TRNAI-UAU, LOC103842050, TRNAY-GUA, LOC103835929,
LOC103840035, LOC103858608, LOC103873902, LOC103829201, LOC103830228, LOC103858706, LOC103864253, LOC103868856, LOC103846626, LOC103847375, LOC103837077, LOC103828477, LOC103863920, LOC103860921, LOC103846999, LOC103845025, LOC103871797, LOC103837581, LOC103847483, LOC103866885, LOC103843728, LOC103870627, LOC103855641, LOC103838631, LOC103872574,
LOC103864359, LOC103859717, LOC103872751, LOC103875442, LOC103870139, LOC103828745, LOC103830460, LOC103829311, LOC103836221, LOC103831695, LOC103831743, LOC103856300, LOC103837791, LOC103850564, LOC103870348, LOC103844944, LOC103874275, LOC103855801, LOC103874481, LOC103866853, LOC103841911, LOC103836407, LOC103871090, LOC103850180, LOC103854980,
LOC103834009, LOC103838240, LOC103847453, LOC103846718, LOC103842107, LOC103836686, LOC103869334, LOC103828818, LOC103843356, LOC103839915, LOC103843676, LOC103867777, LOC103829597, LOC103860675, LOC103854310, LOC103841928, LOC103867055, LOC103865846, LOC103870940, LOC103866607, LOC103860948, LOC103863501, LOC103835895, LOC103831919, LOC103852116,
LOC103832651, LOC103850985, LOC103845252, LOC103830987, LOC103846452, LOC103862769, LOC103858055, LOC103872681, LOC103831979, LOC103833745, LOC103840066, LOC103869657, LOC103843643, LOC103864540, LOC103834711, LOC103868373, LOC103865470, LOC103857725, LOC103860098, TRNAF-GAA, LOC103853273, LOC103840643, LOC103864343, LOC103860923, LOC103852024,
LOC103857339, LOC103865891, LOC103864518

Product: transcription factor MYB88
